7,8-dihydroneopterin triphosphate biosynthesis in Candidatus Kurthia intestinigallinarum

Class: Cofactor biosynthesis. Proteins placed by automatic annotation (unreviewed entries).

Sub-pathway: 7,8-dihydroneopterin triphosphate from GTP
Step 1 of 1: GTP cyclohydrolase I (EC 3.5.4.16). Genes: folE (QI30_09610, A0A433RSS5)
  GTP + H2O = 7,8-dihydroneopterin 3'-triphosphate + formate + H(+) [RHEA:17473]
